One subsystem of EMBL GEMs Afipia felis ATCC 53690, a genome-scale metabolic model of Afipia felis ATCC 53690: 20 reactions and 22 genes.
The model file names no subsystems; reactions are grouped by the subsystem or pathway that their identifiers have in BiGG, VMH, KEGG or MetaCyc, so a group may be only a fragment of its pathway.

1. 3-deoxy-D-arabino-heptulosonate 7-phosphate synthetase, EC 2.5.1.54
   D-Erythrose 4-phosphate + H2O + Phosphoenolpyruvate => 2-Dehydro-3-deoxy-D-arabino-heptonate 7-phosphate + Phosphate  (cytosol)
   Genes: WP_002716216.1

2. 3-dehydroquinate synthase, EC 4.2.3.4
   2-Dehydro-3-deoxy-D-arabino-heptonate 7-phosphate => 3-Dehydroquinate + Phosphate  (cytosol)
   Genes: WP_002718233.1

3. 3-dehydroquinate dehydratase, irreversible, EC 4.2.1.10
   3-Dehydroquinate => 3-Dehydroshikimate + H2O  (cytosol)
   Genes: WP_002716059.1

4. Shikimate dehydrogenase, EC 1.1.1.282
   3-Dehydroshikimate + H+ + Nicotinamide adenine dinucleotide phosphate - reduced <=> Nicotinamide adenine dinucleotide phosphate + Shikimate  (cytosol)
   Genes: WP_002717010.1

5. Shikimate kinase, EC 2.7.1.71
   ATP + Shikimate => ADP + H+ + Shikimate 5-phosphate  (cytosol)
   Genes: WP_040307979.1

6. 3-phosphoshikimate 1-carboxyvinyltransferase, EC 2.5.1.19
   Phosphoenolpyruvate + Shikimate 5-phosphate <=> 5-O-(1-Carboxyvinyl)-3-phosphoshikimate + Phosphate  (cytosol)
   Genes: WP_002717695.1

7. Chorismate synthase, EC 4.2.3.5
   5-O-(1-Carboxyvinyl)-3-phosphoshikimate => Chorismate + Phosphate  (cytosol)
   Genes: WP_002716535.1

8. Anthranilate synthase, EC 4.1.3.27
   Chorismate + L-Glutamine => Anthranilate + L-Glutamate + H+ + Pyruvate  (cytosol)
   Genes: WP_002716626.1

9. Anthranilate phosphoribosyltransferase, EC 2.4.2.18
   Anthranilate + 5-Phospho-alpha-D-ribose 1-diphosphate => Diphosphate + N-(5-Phospho-D-ribosyl)anthranilate  (cytosol)
   Genes: WP_002715677.1

10. Phosphoribosylanthranilate isomerase (irreversible), EC 5.3.1.24
   N-(5-Phospho-D-ribosyl)anthranilate => 1-(2-Carboxyphenylamino)-1-deoxy-D-ribulose 5-phosphate  (cytosol)
   Genes: WP_002717689.1

11. Indole-3-glycerol-phosphate synthase, EC 4.1.1.48
   1-(2-Carboxyphenylamino)-1-deoxy-D-ribulose 5-phosphate + H+ => C'-(3-Indolyl)-glycerol 3-phosphate + CO2 + H2O  (cytosol)
   Genes: WP_002715676.1

12. Tryptophan synthase (indoleglycerol phosphate), EC 4.2.1.20
   C'-(3-Indolyl)-glycerol 3-phosphate + L-Serine => Glyceraldehyde 3-phosphate + H2O + L-Tryptophan  (cytosol)
   Genes: WP_002717687.1 and WP_002717688.1

13. Tryptophan synthase (indoleglycerol phosphate), EC 4.2.1.20
   C'-(3-Indolyl)-glycerol 3-phosphate => Glyceraldehyde 3-phosphate + Indole  (cytosol)
   Genes: WP_002717687.1

14. Tryptophan synthase (indole), EC 4.2.1.20
   Indole + L-Serine => H2O + L-Tryptophan  (cytosol)
   Genes: WP_002717688.1

15. Phenylalanine transaminase, EC 2.6.1.9
   2-Oxoglutarate + L-Phenylalanine <=> L-Glutamate + Phenylpyruvate  (cytosol)
   Genes: WP_002716195.1 or WP_002716197.1 or WP_002717014.1 or WP_002717788.1 or WP_002718449.1

16. Tyrosine transaminase, EC 2.6.1.1, 2.6.1.5, 2.6.1.57
   2-Oxoglutarate + L-Tyrosine <=> 3-(4-Hydroxyphenyl)pyruvate + L-Glutamate  (cytosol)
   Genes: WP_002716195.1 or WP_002716197.1 or WP_002717014.1 or WP_002717788.1 or WP_002718449.1

17. Indolepyruvate ferredoxin oxidoreductase (phenylpyvurate)
   Coenzyme A + Phenylpyruvate + Ferredoxin (oxidized form 4:2) <=> CO2 + H+ + Phenylacetyl-CoA + Ferredoxin (reduced form 4:2)  (cytosol)

18. Chorismate mutase, EC 5.4.99.5
   Chorismate => Prephenate  (cytosol)
   Genes: WP_002715498.1 or WP_002718450.1

19. Prephenate dehydrogenase, EC 1.3.1.12
   Nicotinamide adenine dinucleotide + Prephenate => 3-(4-Hydroxyphenyl)pyruvate + CO2 + Nicotinamide adenine dinucleotide - reduced  (cytosol)
   Genes: WP_002715498.1 or WP_002717695.1 or WP_002718448.1

20. Prephenate dehydratase, EC 4.2.1.91
   H+ + Prephenate => CO2 + H2O + Phenylpyruvate  (cytosol)
   Genes: WP_002718450.1 or WP_040308319.1

Subsystem: Tyrosine, Tryptophan, and Phenylalanine Metabolism